Organism: Medicago truncatula
Source: MapMan bin assignment (PLAZA 5.0)

Genes assigned to this bin (1):
- Medtr1g112130

MapMan bin: Cytoskeleton organisation > actin and tubulin folding > post-CCT Tubulin folding pathway > TFC tubulin folding cofactors > cofactor (TFC-D)
Identifier: 20.3.3.1.4
Parent bin: Cytoskeleton organisation > actin and tubulin folding > post-CCT Tubulin folding pathway > TFC tubulin folding cofactors
